D-Amino acid metabolism - Falsirhodobacter algicola
KEGG pathway fap00470
Organism: Falsirhodobacter algicola (Prokaryotes > Bacteria > Alphaproteobacteria > Falsirhodobacter)
Genes are placed on KEGG's reference pathway by orthology. The organism may not use every step.
Only part of this genome's gene assignments is listed here.
Class: Metabolism > Metabolism of other amino acids

Hydroxyproline degradation, trans-4-hydroxy-L-proline => 2-oxoglutarate (module M00948, partly present)
(1) Hydroxyproline <=> cis-4-Hydroxy-D-proline (R03296, EC 5.1.1.8). Catalysed by 4-hydroxyproline epimerase: GR316_11090.
(2) cis-4-Hydroxy-D-proline => 1-Pyrroline-4-hydroxy-2-carboxylate. Reaction R11428.
(3) 1-Pyrroline-4-hydroxy-2-carboxylate => 2,5-Dioxopentanoate. 1-Pyrroline-4-hydroxy-2-carboxylate + H2O <=> 2,5-Dioxopentanoate + Ammonia (R02280, EC 3.5.4.22). Catalysed by 1-pyrroline-4-hydroxy-2-carboxylate deaminase: GR316_11055.
(4) 2,5-Dioxopentanoate => 2-Oxoglutarate. 2,5-Dioxopentanoate + NADP+ + H2O <=> 2-Oxoglutarate + NADPH + H+ (R00264, EC 1.2.1.26). Catalysed by 2,5-dioxopentanoate dehydrogenase: GR316_12695.

Further reactions
- D-Ornithine <=> 5-Amino-2-oxopentanoic acid. D-Ornithine + 2-Oxo acid <=> 5-Amino-2-oxopentanoic acid + D-Amino acid (R02459, EC 2.6.1.21). Catalysed by D-alanine transaminase: GR316_06315.
- D-Arginine <=> 5-Guanidino-2-oxopentanoate. D-Arginine + 2-Oxo acid <=> 5-Guanidino-2-oxopentanoate + D-Amino acid (R02924, EC 2.6.1.21). Catalysed by D-alanine transaminase: GR316_06315.
- L-Alanine <=> D-Alanine (R00401, EC 5.1.1.1). Catalysed by alanine racemase: alr (GR316_00495).
- D-Alanine <=> Pyruvate. D-Alanine + 2-Oxoglutarate <=> Pyruvate + D-Glutamate (R01148, EC 2.6.1.21). Catalysed by D-alanine transaminase: GR316_06315.
- D-Alanine => D-Alanyl-D-alanine. ATP + 2 D-Alanine <=> ADP + Orthophosphate + D-Alanyl-D-alanine (R01150, EC 6.3.2.4). Catalysed by D-alanine-D-alanine ligase: GR316_01245.
- D-Alanine <=> Pyruvate. D-Amino acid + Pyruvate <=> 2-Oxo acid + D-Alanine (R01344, EC 2.6.1.21). Catalysed by D-alanine transaminase: GR316_06315.
- D-Glutamine => D-Glutamate. D-Glutamine + H2O <=> D-Glutamate + Ammonia (R01579, EC 3.5.1.2). Catalysed by phosphoribosylformylglycinamidine synthase subunit PurQ / glutaminase: purQ (GR316_05975).
- D-Glutamate => UDP-N-acetylmuramoyl-L-alanyl-D-glutamate. ATP + UDP-N-acetylmuramoyl-L-alanine + D-Glutamate <=> ADP + Orthophosphate + UDP-N-acetylmuramoyl-L-alanyl-D-glutamate (R02783, EC 6.3.2.9). Catalysed by UDP-N-acetylmuramoylalanine--D-glutamate ligase: GR316_01215.
- D-Glutamate => N-Acetyl-D-glutamate. D-Glutamate + Acetyl-CoA <=> N-Acetyl-D-glutamate + CoA (R13096, EC 2.3.1.-). Catalysed by D-glutamate N-acetyltransferase: GR316_06305.
- N-Acetyl-D-glutamate <=> N-Acetyl-L-glutamate (R13097, EC 5.1.1.25). Catalysed by L-Ala-D/L-Glu epimerase / N-acetyl-D-glutamate racemase: GR316_06310.
- L-Glutamate <=> D-Glutamate (R00260, EC 5.1.1.3). Catalysed by glutamate racemase: GR316_05290.
- D-Phenylalanine <=> Phenylpyruvate. D-Phenylalanine + 2-Oxoglutarate <=> Phenylpyruvate + D-Glutamate (R01582, EC 2.6.1.21). Catalysed by D-alanine transaminase: GR316_06315.
- LL-2,6-Diaminoheptanedioate <=> meso-2,6-Diaminoheptanedioate (R02735, EC 5.1.1.7). Catalysed by diaminopimelate epimerase: GR316_09410.
- meso-2,6-Diaminoheptanedioate => L-Lysine. meso-2,6-Diaminoheptanedioate <=> L-Lysine + CO2 (R00451, EC 4.1.1.20). Catalysed by diaminopimelate decarboxylase: lysA (GR316_06270).
- D-Lysine => 6-Amino-2-oxohexanoate. D-Lysine + 2-Oxo acid <=> 6-Amino-2-oxohexanoate + D-Amino acid (R02851, EC 2.6.1.21). Catalysed by D-alanine transaminase: GR316_06315.
